Organism: Varunaivibrio sulfuroxidans TC8, genome GCF_029318635.1 (Alphaproteobacteria); 3 of 7 orthologous groups of one pathway present.

- Dut, dUTP pyrophosphatase (dUTPase) (COG0756; EC 3.6.1.23): P3M64_RS08015 (WP_132937826.1, 155 aa)
- ThyX, Thymidylate synthase, FAD-dependent (COG1351; EC 2.1.1.148): P3M64_RS04410 (WP_132939789.1, 310 aa)
- Tmk, Thymidylate kinase (COG0125; EC 2.7.4.9): P3M64_RS02130 (WP_132938310.1, 217 aa)
Not found in this genome: NrdD (COG1328), Dcd (COG0717), Dut2 (COG4508), ThyA (COG0207)

Pathway or system: Thymidylate biosynthesis.
